EMBL GEMs Hyphomonas jannaschiana VP2: Glycerophospholipid metabolism
Organism: Hyphomonas jannaschiana VP2
148 reactions and 19 genes.
The model file names no subsystems; reactions are grouped by the subsystem or pathway that their identifiers have in BiGG, VMH, KEGG or MetaCyc, so a group may be only a fragment of its pathway.

- Dodecanoyl-ACP (n-C12:0ACP) + H+ + Phosphate -> Acyl carrier protein + Dodecanoly-phosphate (n-C12:0) in the cytosol. Acyl-(acyl carrier protein):phosphate acyltransferase (C12:0), encoded by WP_035583598.1 or (WP_034762761.1 and WP_035583598.1).
- Dodecanoly-phosphate (n-C12:0) + Glycerol 3-phosphate -> 1-dodecanoyl-sn-glycerol 3-phosphate + H+ + Phosphate in the cytosol. Acyl-phosphate:glycerol-3-phosphate acyltransferase (C12:0), encoded by WP_035582472.1.
- 1-dodecanoyl-sn-glycerol 3-phosphate + Dodecanoyl-ACP (n-C12:0ACP) -> Acyl carrier protein + 1,2-didodecanoyl-sn-glycerol 3-phosphate in the cytosol. 1-tetradecanoyl-sn-glycerol 3-phosphate O-acyltransferase (n-C12:0) (EC 2.3.1.51), encoded by WP_035581034.1.
- CTP + H+ + 1,2-didodecanoyl-sn-glycerol 3-phosphate -> CDP-1,2-didodecanoylglycerol + Diphosphate in the cytosol. CDP-diacylglycerol synthetase (n-C12:0) (EC 2.7.7.41), encoded by WP_051597723.1.
- CDP-1,2-didodecanoylglycerol + Glycerol 3-phosphate -> CMP + H+ + Phosphatidylglycerophosphate (didodecanoyl, n-C12:0) in the cytosol. Phosphatidylglycerol synthase (n-C12:0) (EC 2.7.8.5), encoded by WP_051597234.1.
- H2O + Phosphatidylglycerophosphate (didodecanoyl, n-C12:0) -> Phosphatidylglycerol (didodecanoyl, n-C12:0) + Phosphate in the cytosol. Phosphatidylglycerol phosphate phosphatase (n-C14:0) (EC 3.1.3.27), no gene assigned.
- CDP-1,2-didodecanoylglycerol + L-Serine -> CMP + H+ + Phosphatidylserine (didodecanoyl, n-C12:0) in the cytosol. Phosphatidylserine syntase (n-C12:0) (EC 2.7.8.8), no gene assigned.
- H+ + Phosphatidylserine (didodecanoyl, n-C12:0) -> CO2 + Phosphatidylethanolamine (didodecanoyl, n-C12:0) in the cytosol. Phosphatidylserine decarboxylase (n-C12:0) (EC 4.1.1.65), encoded by WP_035584956.1.
- H2O + 1,2-didodecanoyl-sn-glycerol 3-phosphate -> 1,2-Diacyl-sn-glycerol (didodecanoyl, n-C12:0) + Phosphate in the cytosol. Phosphatidate phosphatase (n-C12:0), no gene assigned.
- 1,2-Diacyl-sn-glycerol (didodecanoyl, n-C12:0) + ATP -> ADP + H+ + 1,2-didodecanoyl-sn-glycerol 3-phosphate in the cytosol. Diacylglycerol kinase (n-C12:0), encoded by WP_051597379.1.
- H+ + Myristoyl-ACP (n-C14:0ACP) + Phosphate -> Acyl carrier protein + Tetradecanoyl-phosphate (n-C14:0) in the cytosol. Acyl-(acyl carrier protein):phosphate acyltransferase (C14:0), encoded by WP_035583598.1 or (WP_034762761.1 and WP_035583598.1).
- Glycerol 3-phosphate + Tetradecanoyl-phosphate (n-C14:0) -> 1-tetradecanoyl-sn-glycerol 3-phosphate + H+ + Phosphate in the cytosol. Acyl-phosphate:glycerol-3-phosphate acyltransferase (C14:0), encoded by WP_035582472.1.
- 1-tetradecanoyl-sn-glycerol 3-phosphate + Myristoyl-ACP (n-C14:0ACP) -> Acyl carrier protein + 1,2-ditetradecanoyl-sn-glycerol 3-phosphate in the cytosol. 1-tetradecanoyl-sn-glycerol 3-phosphate O-acyltransferase (n-C14:0) (EC 2.3.1.51), encoded by WP_035581034.1.
- CTP + H+ + 1,2-ditetradecanoyl-sn-glycerol 3-phosphate -> CDP-1,2-ditetradecanoylglycerol + Diphosphate in the cytosol. CDP-diacylglycerol synthetase (n-C14:0) (EC 2.7.7.41), encoded by WP_051597723.1.
- CDP-1,2-ditetradecanoylglycerol + Glycerol 3-phosphate -> CMP + H+ + Phosphatidylglycerophosphate (ditetradecanoyl, n-C14:0) in the cytosol. Phosphatidylglycerol synthase (n-C14:0), encoded by WP_051597234.1.
- H2O + Phosphatidylglycerophosphate (ditetradecanoyl, n-C14:0) -> Phosphatidylglycerol (ditetradecanoyl, n-C14:0) + Phosphate in the cytosol. Phosphatidylglycerol phosphate phosphatase (n-C14:0), no gene assigned.
- H2O + 1,2-ditetradecanoyl-sn-glycerol 3-phosphate -> 1,2-Diacyl-sn-glycerol (ditetradecanoyl, n-C14:0) + Phosphate in the cytosol. Phosphatidate phosphatase (n-C14:0), no gene assigned.
- 1,2-Diacyl-sn-glycerol (ditetradecanoyl, n-C14:0) + ATP -> ADP + H+ + 1,2-ditetradecanoyl-sn-glycerol 3-phosphate in the cytosol. Diacylglycerol kinase (n-C14:0), encoded by WP_051597379.1.
- H+ + Phosphate + Cis-tetradec-7-enoyl-[acyl-carrier protein] (n-C14:1) -> Acyl carrier protein + Tetradecanoyl-phosphate (n-C14:1) in the cytosol. Acyl-(acyl carrier protein):phosphate acyltransferase (C14:1), encoded by WP_035583598.1 or (WP_034762761.1 and WP_035583598.1).
- Glycerol 3-phosphate + Tetradecanoyl-phosphate (n-C14:1) -> 1-tetradec-7-enoyl-sn-glycerol 3-phosphate + H+ + Phosphate in the cytosol. Acyl-phosphate:glycerol-3-phosphate acyltransferase (C14:1), encoded by WP_035582472.1.
- 1-tetradec-7-enoyl-sn-glycerol 3-phosphate + Cis-tetradec-7-enoyl-[acyl-carrier protein] (n-C14:1) -> Acyl carrier protein + 1,2-ditetradec-7-enoyl-sn-glycerol 3-phosphate in the cytosol. 1-tetradec-7-enoyl-sn-glycerol 3-phosphate O-acyltransferase (n-C14:1) (EC 2.3.1.51), encoded by WP_035581034.1.
- CTP + H+ + 1,2-ditetradec-7-enoyl-sn-glycerol 3-phosphate -> CDP-1,2-ditetradec-7-enoylglycerol + Diphosphate in the cytosol. CDP-diacylglycerol synthetase (n-C14:1) (EC 2.7.7.41), encoded by WP_051597723.1.
- CDP-1,2-ditetradec-7-enoylglycerol + Glycerol 3-phosphate -> CMP + H+ + Phosphatidylglycerophosphate (ditetradec-7-enoyl, n-C14:1) in the cytosol. Phosphatidylglycerol synthase (n-C14:1), encoded by WP_051597234.1.
- H2O + Phosphatidylglycerophosphate (ditetradec-7-enoyl, n-C14:1) -> Phosphatidylglycerol (ditetradec-7-enoyl, n-C14:1) + Phosphate in the cytosol. Phosphatidylglycerol phosphate phosphatase (n-C14:1), no gene assigned.
- CDP-1,2-ditetradec-7-enoylglycerol + L-Serine -> CMP + H+ + Phosphatidylserine (ditetradec-7-enoyl, n-C14:1) in the cytosol. Phosphatidylserine syntase (n-C14:1), no gene assigned.
- H+ + Phosphatidylserine (ditetradec-7-enoyl, n-C14:1) -> CO2 + Phosphatidylethanolamine (ditetradec-7-enoyl, n-C14:1) in the cytosol. Phosphatidylserine decarboxylase (n-C14:1), encoded by WP_035584956.1.
- H2O + 1,2-ditetradec-7-enoyl-sn-glycerol 3-phosphate -> 1,2-Diacyl-sn-glycerol (ditetradec-7-enoyl, n-C14:1) + Phosphate in the cytosol. Phosphatidate phosphatase (n-C14:1), no gene assigned.
- 1,2-Diacyl-sn-glycerol (ditetradec-7-enoyl, n-C14:1) + ATP -> ADP + H+ + 1,2-ditetradec-7-enoyl-sn-glycerol 3-phosphate in the cytosol. Diacylglycerol kinase (n-C14:1), encoded by WP_051597379.1.
- H+ + Palmitoyl-ACP (n-C16:0ACP) + Phosphate -> Acyl carrier protein + Hexadecanoyl-phosphate (n-C16:0) in the cytosol. Acyl-(acyl carrier protein):phosphate acyltransferase (C16:0), encoded by WP_035583598.1 or (WP_034762761.1 and WP_035583598.1).
- Glycerol 3-phosphate + Hexadecanoyl-phosphate (n-C16:0) -> 1-hexadecanoyl-sn-glycerol 3-phosphate + H+ + Phosphate in the cytosol. Acyl-phosphate:glycerol-3-phosphate acyltransferase (C16:0), encoded by WP_035582472.1.
- 1-hexadecanoyl-sn-glycerol 3-phosphate + Palmitoyl-ACP (n-C16:0ACP) -> Acyl carrier protein + 1,2-dihexadecanoyl-sn-glycerol 3-phosphate in the cytosol. 1-hexadecanoyl-sn-glycerol 3-phosphate O-acyltransferase (n-C16:0) (EC 2.3.1.51), encoded by WP_035581034.1.
- CTP + H+ + 1,2-dihexadecanoyl-sn-glycerol 3-phosphate -> CDP-1,2-dihexadecanoylglycerol + Diphosphate in the cytosol. CDP-diacylglycerol synthetase (n-C16:0) (EC 2.7.7.41), encoded by WP_051597723.1.
- CDP-1,2-dihexadecanoylglycerol + Myo-Inositol -> CMP + H+ + Phosphatidyl 1D myo inositol in the cytosol. CDPPT160, no gene assigned.
- CDP-1,2-dihexadecanoylglycerol + Glycerol 3-phosphate -> CMP + H+ + Phosphatidylglycerophosphate (dihexadecanoyl, n-C16:0) in the cytosol. Phosphatidylglycerol synthase (n-C16:0) (EC 2.7.8.5), encoded by WP_051597234.1.
- CDP-1,2-dihexadecanoylglycerol + L-Serine -> CMP + H+ + Phosphatidylserine (dihexadecanoyl, n-C16:0) in the cytosol. Phosphatidylserine syntase (n-C16:0) (EC 2.7.8.8), no gene assigned.
- H+ + Phosphatidylserine (dihexadecanoyl, n-C16:0) -> CO2 + Phosphatidylethanolamine (dihexadecanoyl, n-C16:0) in the cytosol. Phosphatidylserine decarboxylase (n-C16:0) (EC 4.1.1.65), encoded by WP_035584956.1.
- H2O + 1,2-dihexadecanoyl-sn-glycerol 3-phosphate -> 1,2-Diacyl-sn-glycerol (dihexadecanoyl, n-C16:0) + Phosphate in the cytosol. Phosphatidate phosphatase (n-C16:0) (EC 3.1.3.4), encoded by WP_035579721.1.
- 1,2-Diacyl-sn-glycerol (dihexadecanoyl, n-C16:0) + ATP -> ADP + H+ + 1,2-dihexadecanoyl-sn-glycerol 3-phosphate in the cytosol. Diacylglycerol kinase (n-C16:0) (EC 2.7.1.107), encoded by WP_051597379.1.
- H+ + Cis-hexadec-9-enoyl-[acyl-carrier protein] (n-C16:1) + Phosphate -> Acyl carrier protein + Hexadecanoyl-phosphate (n-C16:1) in the cytosol. Acyl-(acyl carrier protein):phosphate acyltransferase (C16:1), encoded by WP_035583598.1 or (WP_034762761.1 and WP_035583598.1).
- Glycerol 3-phosphate + Hexadecanoyl-phosphate (n-C16:1) -> 1-hexadec-9-enoyl-sn-glycerol 3-phosphate + H+ + Phosphate in the cytosol. Acyl-phosphate:glycerol-3-phosphate acyltransferase (C16:1), encoded by WP_035582472.1.
- 1-hexadec-9-enoyl-sn-glycerol 3-phosphate + Cis-hexadec-9-enoyl-[acyl-carrier protein] (n-C16:1) -> Acyl carrier protein + 1,2-dihexadec-9-enoyl-sn-glycerol 3-phosphate in the cytosol. 1-hexadec-7-enoyl-sn-glycerol 3-phosphate O-acyltransferase (n-C16:1) (EC 2.3.1.51), encoded by WP_035581034.1.
- CTP + H+ + 1,2-dihexadec-9-enoyl-sn-glycerol 3-phosphate -> CDP-1,2-dihexadec-9-enoylglycerol + Diphosphate in the cytosol. CDP-diacylglycerol synthetase (n-C16:1) (EC 2.7.7.41), encoded by WP_051597723.1.
- CDP-1,2-dihexadec-9-enoylglycerol + Glycerol 3-phosphate -> CMP + H+ + Phosphatidylglycerophosphate (dihexadec-9-enoyl, n-C16:1) in the cytosol. Phosphatidylglycerol synthase (n-C16:1) (EC 2.7.8.5), encoded by WP_051597234.1.
- H2O + Phosphatidylglycerophosphate (dihexadec-9-enoyl, n-C16:1) -> Phosphatidylglycerol (dihexadec-9-enoyl, n-C16:1) + Phosphate in the cytosol. Phosphatidylglycerol phosphate phosphatase (n-C16:1) (EC 3.1.3.27), no gene assigned.
- CDP-1,2-dihexadec-9-enoylglycerol + L-Serine -> CMP + H+ + Phosphatidylserine (dihexadec-9-enoyl, n-C16:1) in the cytosol. Phosphatidylserine syntase (n-C16:1) (EC 2.7.8.8), no gene assigned.
- H+ + Phosphatidylserine (dihexadec-9-enoyl, n-C16:1) -> CO2 + Phosphatidylethanolamine (dihexadec-9enoyl, n-C16:1) in the cytosol. Phosphatidylserine decarboxylase (n-C16:1) (EC 4.1.1.65), encoded by WP_035584956.1.
- H2O + 1,2-dihexadec-9-enoyl-sn-glycerol 3-phosphate -> 1,2-Diacyl-sn-glycerol (dihexadec-9-enoyl, n-C16:1) + Phosphate in the cytosol. Phosphatidate phosphatase (n-C16:1), no gene assigned.
- 1,2-Diacyl-sn-glycerol (dihexadec-9-enoyl, n-C16:1) + ATP -> ADP + H+ + 1,2-dihexadec-9-enoyl-sn-glycerol 3-phosphate in the cytosol. Diacylglycerol kinase (n-C16:1), encoded by WP_051597379.1.
- H+ + Octadecanoyl-ACP (n-C18:0ACP) + Phosphate -> Acyl carrier protein + Octadecanoyl-phosphate (n-C18:0) in the cytosol. Acyl-(acyl carrier protein):phosphate acyltransferase (C18:0), encoded by WP_035583598.1 or (WP_034762761.1 and WP_035583598.1).
- Glycerol 3-phosphate + Octadecanoyl-phosphate (n-C18:0) -> 1-octadecanoyl-sn-glycerol 3-phosphate + H+ + Phosphate in the cytosol. Acyl-phosphate:glycerol-3-phosphate acyltransferase (C18:0), encoded by WP_035582472.1.
- 1-octadecanoyl-sn-glycerol 3-phosphate + Octadecanoyl-ACP (n-C18:0ACP) -> Acyl carrier protein + 1,2-dioctadecanoyl-sn-glycerol 3-phosphate in the cytosol. 1-octadecanoyl-sn-glycerol 3-phosphate O-acyltransferase (n-C18:0) (EC 2.3.1.51), encoded by WP_035581034.1.
- CTP + H+ + 1,2-dioctadecanoyl-sn-glycerol 3-phosphate -> CDP-1,2-dioctadecanoylglycerol + Diphosphate in the cytosol. CDP-diacylglycerol synthetase (n-C18:0) (EC 2.7.7.41), encoded by WP_051597723.1.
- CDP-1,2-dioctadecanoylglycerol + Glycerol 3-phosphate -> CMP + H+ + Phosphatidylglycerophosphate (dioctadecanoyl, n-C18:0) in the cytosol. Phosphatidylglycerol synthase (n-C18:0) (EC 2.7.8.5), encoded by WP_051597234.1.
- H2O + Phosphatidylglycerophosphate (dioctadecanoyl, n-C18:0) -> Phosphatidylglycerol (dioctadecanoyl, n-C18:0) + Phosphate in the cytosol. Phosphatidylglycerol phosphate phosphatase (n-C18:0) (EC 3.1.3.27), no gene assigned.
- CDP-1,2-dioctadecanoylglycerol + L-Serine -> CMP + H+ + Phosphatidylserine (dioctadecanoyl, n-C18:0) in the cytosol. Phosphatidylserine syntase (n-C18:0) (EC 2.7.8.8), no gene assigned.
- H+ + Phosphatidylserine (dioctadecanoyl, n-C18:0) -> CO2 + Phosphatidylethanolamine (dioctadecanoyl, n-C18:0) in the cytosol. Phosphatidylserine decarboxylase (n-C18:0) (EC 4.1.1.65), encoded by WP_035584956.1.
- H2O + 1,2-dioctadecanoyl-sn-glycerol 3-phosphate -> 1,2-Diacyl-sn-glycerol (dioctadecanoyl, n-C18:0) + Phosphate in the cytosol. Phosphatidate phosphatase (n-C18:0), no gene assigned.
- 1,2-Diacyl-sn-glycerol (dioctadecanoyl, n-C18:0) + ATP -> ADP + H+ + 1,2-dioctadecanoyl-sn-glycerol 3-phosphate in the cytosol. Diacylglycerol kinase (n-C18:0), encoded by WP_051597379.1.
- H+ + Cis-octadec-11-enoyl-[acyl-carrier protein] (n-C18:1) + Phosphate -> Acyl carrier protein + Octadecanoyl-phosphate (n-C18:1) in the cytosol. Acyl-(acyl carrier protein):phosphate acyltransferase (C18:1), encoded by WP_035583598.1 or (WP_034762761.1 and WP_035583598.1).
- Glycerol 3-phosphate + Octadecanoyl-phosphate (n-C18:1) -> 1-octadec-11-enoyl-sn-glycerol 3-phosphate + H+ + Phosphate in the cytosol. Acyl-phosphate:glycerol-3-phosphate acyltransferase (C18:1), encoded by WP_035582472.1.
- 1-octadec-11-enoyl-sn-glycerol 3-phosphate + Cis-octadec-11-enoyl-[acyl-carrier protein] (n-C18:1) -> Acyl carrier protein + 1,2-dioctadec-11-enoyl-sn-glycerol 3-phosphate in the cytosol. 1-octadec-7-enoyl-sn-glycerol 3-phosphate O-acyltransferase (n-C18:1) (EC 2.3.1.51), encoded by WP_035581034.1.
- CTP + H+ + 1,2-dioctadec-11-enoyl-sn-glycerol 3-phosphate -> CDP-1,2-dioctadec-11-enoylglycerol + Diphosphate in the cytosol. CDP-diacylglycerol synthetase (n-C18:1) (EC 2.7.7.41), encoded by WP_051597723.1.
- CDP-1,2-dioctadec-11-enoylglycerol + Glycerol 3-phosphate -> CMP + H+ + Phosphatidylglycerophosphate (dioctadec-11-enoyl, n-C18:1) in the cytosol. Phosphatidylglycerol synthase (n-C18:1) (EC 2.7.8.5), encoded by WP_051597234.1.
- H2O + Phosphatidylglycerophosphate (dioctadec-11-enoyl, n-C18:1) -> Phosphatidylglycerol (dioctadec-11-enoyl, n-C18:1) + Phosphate in the cytosol. Phosphatidylglycerol phosphate phosphatase (n-C18:1) (EC 3.1.3.27), no gene assigned.
- CDP-1,2-dioctadec-11-enoylglycerol + L-Serine -> CMP + H+ + Phosphatidylserine (dioctadec-11-enoyl, n-C18:1) in the cytosol. Phosphatidylserine syntase (n-C18:1) (EC 2.7.8.8), no gene assigned.
- H+ + Phosphatidylserine (dioctadec-11-enoyl, n-C18:1) -> CO2 + Phosphatidylethanolamine (dioctadec-11-enoyl, n-C18:1) in the cytosol. Phosphatidylserine decarboxylase (n-C18:1) (EC 4.1.1.65), encoded by WP_035584956.1.
- H2O + 1,2-dioctadec-11-enoyl-sn-glycerol 3-phosphate -> 1,2-Diacyl-sn-glycerol (dioctadec-11-enoyl, n-C18:1) + Phosphate in the cytosol. Phosphatidate phosphatase (n-C18:1), no gene assigned.
- 1,2-Diacyl-sn-glycerol (dioctadec-11-enoyl, n-C18:1) + ATP -> ADP + H+ + 1,2-dioctadec-11-enoyl-sn-glycerol 3-phosphate in the cytosol. Diacylglycerol kinase (n-C18:1), encoded by WP_051597379.1.
- Sn-Glycero-3-phosphocholine + H2O -> Choline + Glycerol 3-phosphate + H+ in the periplasm. Glycerophosphodiester phosphodiesterase (Glycerophosphocholine) (EC 3.1.4.46), encoded by WP_035581637.1.
- 2-dodecanoyl-sn-glycerol 3-phosphate + H2O -> Dodecanoate (n-C12:0) + Glycerol 3-phosphate + 2 H+ in the cytosol. Lysophospholipase L2 (2-acylglycerophosphotidate, n-C12:0) (EC 3.1.1.5), encoded by WP_035581502.1.
- 2-Acyl-sn-glycero-3-phosphoethanolamine (n-C12:0) + ATP + Dodecanoate (n-C12:0) -> AMP + Phosphatidylethanolamine (didodecanoyl, n-C12:0) + Diphosphate in the cytosol. 2-acyl-glycerophospho-ethanolamine acyltransferase (n-C12:0), encoded by WP_051597842.1.
- 2-Acyl-sn-glycero-3-phosphoglycerol (n-C12:0) + ATP + Dodecanoate (n-C12:0) -> AMP + Phosphatidylglycerol (didodecanoyl, n-C12:0) + Diphosphate in the cytosol. 2-acyl-glycerophospho-glycerol acyltransferase (n-C12:0), encoded by WP_051597842.1.
- Glycerol 3-phosphate + Nicotinamide adenine dinucleotide <-> Dihydroxyacetone phosphate + H+ + Nicotinamide adenine dinucleotide - reduced in the cytosol. Glycerol-3-phosphate dehydrogenase (NAD) (EC 1.1.1.94), encoded by WP_035580534.1 or WP_035584016.1.
- 2-tetradecanoyl-sn-glycerol 3-phosphate + H2O -> Glycerol 3-phosphate + 2 H+ + Tetradecanoate (n-C14:0) in the cytosol. Lysophospholipase L2 (2-acylglycerophosphotidate, n-C14:0) (EC 3.1.1.5), encoded by WP_035581502.1.
- 2-Acyl-sn-glycero-3-phosphoethanolamine (n-C14:0) + ATP + Tetradecanoate (n-C14:0) -> AMP + Phosphatidylethanolamine (ditetradecanoyl, n-C14:0) + Diphosphate in the cytosol. 2-acyl-glycerophospho-ethanolamine acyltransferase (n-C14:0), encoded by WP_051597842.1.
- 2-Acyl-sn-glycero-3-phosphoglycerol (n-C14:0) + ATP + Tetradecanoate (n-C14:0) -> AMP + Phosphatidylglycerol (ditetradecanoyl, n-C14:0) + Diphosphate in the cytosol. 2-acyl-glycerophospho-glycerol acyltransferase (n-C14:0), encoded by WP_051597842.1.
- 2-tetradec-7-enoyl-sn-glycerol 3-phosphate + H2O -> Glycerol 3-phosphate + 2 H+ + Tetradecenoate (n-C14:1) in the cytosol. Lysophospholipase L2 (2-acylglycerophosphotidate, n-C14:1) (EC 3.1.1.5), encoded by WP_035581502.1.
- 2-Acyl-sn-glycero-3-phosphoethanolamine (n-C14:1) + ATP + Tetradecenoate (n-C14:1) -> AMP + Phosphatidylethanolamine (ditetradec-7-enoyl, n-C14:1) + Diphosphate in the cytosol. 2-acyl-glycerophospho-ethanolamine acyltransferase (n-C14:1), encoded by WP_051597842.1.
- 2-Acyl-sn-glycero-3-phosphoglycerol (n-C14:1) + ATP + Tetradecenoate (n-C14:1) -> AMP + Phosphatidylglycerol (ditetradec-7-enoyl, n-C14:1) + Diphosphate in the cytosol. 2-acyl-glycerophospho-glycerol acyltransferase (n-C14:1), encoded by WP_051597842.1.
- 2-hexadecanoyl-sn-glycerol 3-phosphate + H2O -> Glycerol 3-phosphate + 2 H+ + Hexadecanoate (n-C16:0) in the cytosol. Lysophospholipase L2 (2-acylglycerophosphotidate, n-C16:0) (EC 3.1.1.5), encoded by WP_035581502.1.
- 2-Acyl-sn-glycero-3-phosphoethanolamine (n-C16:0) + ATP + Hexadecanoate (n-C16:0) -> AMP + Phosphatidylethanolamine (dihexadecanoyl, n-C16:0) + Diphosphate in the cytosol. 2-acyl-glycerophospho-ethanolamine acyltransferase (n-C16:0) (EC 2.3.1.40), encoded by WP_051597842.1.
- 2-Acyl-sn-glycero-3-phosphoglycerol (n-C16:0) + ATP + Hexadecanoate (n-C16:0) -> AMP + Phosphatidylglycerol (dihexadecanoyl, n-C16:0) + Diphosphate in the cytosol. 2-acyl-glycerophospho-glycerol acyltransferase (n-C16:0), encoded by WP_051597842.1.
- 2-hexadec-9-enoyl-sn-glycerol 3-phosphate + H2O -> Glycerol 3-phosphate + 2 H+ + Hexadecenoate (n-C16:1) in the cytosol. Lysophospholipase L2 (2-acylglycerophosphotidate, n-C16:1), encoded by WP_035581502.1.
- 2-Acyl-sn-glycero-3-phosphoethanolamine (n-C16:1) + ATP + Hexadecenoate (n-C16:1) -> AMP + Phosphatidylethanolamine (dihexadec-9enoyl, n-C16:1) + Diphosphate in the cytosol. 2-acyl-glycerophospho-ethanolamine acyltransferase (n-C16:1), encoded by WP_051597842.1.
- 2-Acyl-sn-glycero-3-phosphoglycerol (n-C16:1) + ATP + Hexadecenoate (n-C16:1) -> AMP + Phosphatidylglycerol (dihexadec-9-enoyl, n-C16:1) + Diphosphate in the cytosol. 2-acyl-glycerophospho-glycerol acyltransferase (n-C16:1), encoded by WP_051597842.1.
- 2-octadecanoyl-sn-glycerol 3-phosphate + H2O -> Glycerol 3-phosphate + 2 H+ + Octadecanoate (n-C18:0) in the cytosol. Lysophospholipase L2 (2-acylglycerophosphotidate, n-C18:0) (EC 3.1.1.5), encoded by WP_035581502.1.
- 2-Acyl-sn-glycero-3-phosphoethanolamine (n-C18:0) + ATP + Octadecanoate (n-C18:0) -> AMP + Phosphatidylethanolamine (dioctadecanoyl, n-C18:0) + Diphosphate in the cytosol. 2-acyl-glycerophospho-ethanolamine acyltransferase (n-C18:0) (EC 2.3.1.40), encoded by WP_051597842.1.
- 2-Acyl-sn-glycero-3-phosphoglycerol (n-C18:0) + ATP + Octadecanoate (n-C18:0) -> AMP + Phosphatidylglycerol (dioctadecanoyl, n-C18:0) + Diphosphate in the cytosol. 2-acyl-glycerophospho-glycerol acyltransferase (n-C18:0), encoded by WP_051597842.1.
- 2-octadec-11-enoyl-sn-glycerol 3-phosphate + H2O -> Glycerol 3-phosphate + 2 H+ + Octadecenoate (n-C18:1) in the cytosol. Lysophospholipase L2 (2-acylglycerophosphotidate, n-C18:1), encoded by WP_035581502.1.
- 2-Acyl-sn-glycero-3-phosphoethanolamine (n-C18:1) + ATP + Octadecenoate (n-C18:1) -> AMP + Phosphatidylethanolamine (dioctadec-11-enoyl, n-C18:1) + Diphosphate in the cytosol. 2-acyl-glycerophospho-ethanolamine acyltransferase (n-C18:1), encoded by WP_051597842.1.
- 2-Acyl-sn-glycero-3-phosphoglycerol (n-C18:1) + ATP + Octadecenoate (n-C18:1) -> AMP + Phosphatidylglycerol (dioctadec-11-enoyl, n-C18:1) + Diphosphate in the cytosol. 2-acyl-glycerophospho-glycerol acyltransferase (n-C18:1), encoded by WP_051597842.1.
- 2-Acyl-sn-glycero-3-phosphoethanolamine (n-C12:0) + H2O -> Dodecanoate (n-C12:0) + Sn-Glycero-3-phosphoethanolamine + H+ in the cytosol. Lysophospholipase L2 (2-acylglycerophosphoethanolamine, n-C12:0), encoded by WP_035581502.1.
- Sn-Glycero-3-phosphoethanolamine + H2O -> Ethanolamine + Glycerol 3-phosphate + H+ in the cytosol. Glycerophosphodiester phosphodiesterase (Glycerophosphoethanolamine) (EC 3.1.4.46), encoded by WP_035581637.1 or WP_035582512.1 or WP_081814615.1 or WP_081814752.1.
- 2-Acyl-sn-glycero-3-phosphoethanolamine (n-C14:1) + H2O -> Sn-Glycero-3-phosphoethanolamine + H+ + Tetradecenoate (n-C14:1) in the cytosol. Lysophospholipase L2 (2-acylglycerophosphoethanolamine, n-C14:1), encoded by WP_035581502.1.
- 2-Acyl-sn-glycero-3-phosphoethanolamine (n-C16:0) + H2O -> Sn-Glycero-3-phosphoethanolamine + H+ + Hexadecanoate (n-C16:0) in the cytosol. Lysophospholipase L2 (2-acylglycerophosphoethanolamine, n-C16:0) (EC 3.1.1.5), encoded by WP_035581502.1 or WP_081814726.1.
- 2-Acyl-sn-glycero-3-phosphoethanolamine (n-C16:1) + H2O -> Sn-Glycero-3-phosphoethanolamine + H+ + Hexadecenoate (n-C16:1) in the cytosol. Lysophospholipase L2 (2-acylglycerophosphoethanolamine, n-C16:1), encoded by WP_035581502.1.
- 2-Acyl-sn-glycero-3-phosphoethanolamine (n-C18:0) + H2O -> Sn-Glycero-3-phosphoethanolamine + H+ + Octadecanoate (n-C18:0) in the cytosol. Lysophospholipase L2 (2-acylglycerophosphoethanolamine, n-C18:0) (EC 3.1.1.5), encoded by WP_035581502.1 or WP_081814726.1.
- 2-Acyl-sn-glycero-3-phosphoethanolamine (n-C18:1) + H2O -> Sn-Glycero-3-phosphoethanolamine + H+ + Octadecenoate (n-C18:1) in the cytosol. Lysophospholipase L2 (2-acylglycerophosphoethanolamine, n-C18:1), encoded by WP_035581502.1.
- 2-Acyl-sn-glycero-3-phosphoglycerol (n-C12:0) + H2O -> Dodecanoate (n-C12:0) + Glycerophosphoglycerol + H+ in the cytosol. Lysophospholipase L2 (2-acylglycerophosphoglycerol, n-C12:0), encoded by WP_035581502.1.
- Glycerophosphoglycerol + H2O -> Glycerol + Glycerol 3-phosphate + H+ in the cytosol. Glycerophosphodiester phosphodiesterase (Glycerophosphoglycerol) (EC 3.1.4.46), encoded by WP_035581637.1 or WP_035582512.1 or WP_081814615.1 or WP_081814752.1.
- 2-Acyl-sn-glycero-3-phosphoglycerol (n-C14:0) + H2O -> Glycerophosphoglycerol + H+ + Tetradecanoate (n-C14:0) in the cytosol. Lysophospholipase L2 (2-acylglycerophosphoglycerol, n-C14:0), encoded by WP_035581502.1.
- 2-Acyl-sn-glycero-3-phosphoglycerol (n-C14:1) + H2O -> Glycerophosphoglycerol + H+ + Tetradecenoate (n-C14:1) in the cytosol. Lysophospholipase L2 (2-acylglycerophosphoglycerol, n-C14:1), encoded by WP_035581502.1.
- 2-Acyl-sn-glycero-3-phosphoglycerol (n-C16:0) + H2O -> Glycerophosphoglycerol + H+ + Hexadecanoate (n-C16:0) in the cytosol. Lysophospholipase L2 (2-acylglycerophosphoglycerol, n-C16:0), encoded by WP_035581502.1.
- 2-Acyl-sn-glycero-3-phosphoglycerol (n-C16:1) + H2O -> Glycerophosphoglycerol + H+ + Hexadecenoate (n-C16:1) in the cytosol. Lysophospholipase L2 (2-acylglycerophosphoglycerol, n-C16:1), encoded by WP_035581502.1.
- 2-Acyl-sn-glycero-3-phosphoglycerol (n-C18:0) + H2O -> Glycerophosphoglycerol + H+ + Octadecanoate (n-C18:0) in the cytosol. Lysophospholipase L2 (2-acylglycerophosphoglycerol, n-C18:0), encoded by WP_035581502.1.
- 2-Acyl-sn-glycero-3-phosphoglycerol (n-C18:1) + H2O -> Glycerophosphoglycerol + H+ + Octadecenoate (n-C18:1) in the cytosol. Lysophospholipase L2 (2-acylglycerophosphoglycerol, n-C18:1), encoded by WP_035581502.1.
- H2O + Phosphatidylglycerophosphate (didodecanoyl, n-C12:0) -> Phosphatidylglycerol (didodecanoyl, n-C12:0) + Phosphate in the periplasm. Phosphatidylglycerol phosphate phosphatase (periplasm, n-C14:0) (EC 3.1.3.27), no gene assigned.
- 2 Phosphatidylglycerol (didodecanoyl, n-C12:0) <-> Cardiolipin (tetradodecanoyl, n-C12:0) + Glycerol in the periplasm. Cardiolipin synthase (periplasmic, n-C12:0), encoded by WP_035580405.1.
- Cardiolipin (tetradodecanoyl, n-C12:0) + H2O -> H+ + 1,2-didodecanoyl-sn-glycerol 3-phosphate + Phosphatidylglycerol (didodecanoyl, n-C12:0) in the periplasm. Cardiolipin hydrolase (periplasm, n-C12:0), no gene assigned.
- H2O + 1,2-didodecanoyl-sn-glycerol 3-phosphate -> 2-dodecanoyl-sn-glycerol 3-phosphate + Dodecanoate (n-C12:0) in the periplasm. Phospholipase A1 (phosphatidate, n-C12:0) (periplasm) (EC 3.1.1.32), no gene assigned.
- H2O + Phosphatidylglycerol (didodecanoyl, n-C12:0) -> 2-Acyl-sn-glycero-3-phosphoglycerol (n-C12:0) + Dodecanoate (n-C12:0) + H+ in the periplasm. Phospholipase A1 (phosphatidylglycerol, n-C12:0) (periplasm), no gene assigned.
- 2 Phosphatidylglycerol (ditetradecanoyl, n-C14:0) <-> Cardiolipin (tetratetradecanoyl, n-C14:0) + Glycerol in the periplasm. Cardiolipin synthase (periplasmic, n-C14:0), encoded by WP_035580405.1.
- Cardiolipin (tetratetradecanoyl, n-C14:0) + H2O -> H+ + 1,2-ditetradecanoyl-sn-glycerol 3-phosphate + Phosphatidylglycerol (ditetradecanoyl, n-C14:0) in the periplasm. Cardiolipin hydrolase (periplasm, n-C14:0), no gene assigned.
- H2O + 1,2-ditetradecanoyl-sn-glycerol 3-phosphate -> 2-tetradecanoyl-sn-glycerol 3-phosphate + Tetradecanoate (n-C14:0) in the periplasm. Phospholipase A1 (phosphatidate, n-C14:0) (periplasm) (EC 3.1.1.32), no gene assigned.
- H2O + Phosphatidylglycerol (ditetradecanoyl, n-C14:0) -> 2-Acyl-sn-glycero-3-phosphoglycerol (n-C14:0) + H+ + Tetradecanoate (n-C14:0) in the periplasm. Phospholipase A1 (phosphatidylglycerol, n-C14:0) (periplasm), no gene assigned.
- 2 Phosphatidylglycerol (ditetradec-7-enoyl, n-C14:1) <-> Cardiolipin (tetratetradec-7-enoyl, n-C14:1) + Glycerol in the periplasm. Cardiolipin synthase (periplasmic, n-C14:1), encoded by WP_035580405.1.
- Cardiolipin (tetratetradec-7-enoyl, n-C14:1) + H2O -> H+ + 1,2-ditetradec-7-enoyl-sn-glycerol 3-phosphate + Phosphatidylglycerol (ditetradec-7-enoyl, n-C14:1) in the periplasm. Cardiolipin hydrolase (periplasm, n-C14:1), no gene assigned.
- H2O + 1,2-ditetradec-7-enoyl-sn-glycerol 3-phosphate -> 2-tetradec-7-enoyl-sn-glycerol 3-phosphate + Tetradecenoate (n-C14:1) in the periplasm. Phospholipase A1 (phosphatidate, n-C14:1) (periplasm) (EC 3.1.1.32), no gene assigned.
- H2O + Phosphatidylglycerol (ditetradec-7-enoyl, n-C14:1) -> 2-Acyl-sn-glycero-3-phosphoglycerol (n-C14:1) + H+ + Tetradecenoate (n-C14:1) in the periplasm. Phospholipase A1 (phosphatidylglycerol, n-C14:1) (periplasm), no gene assigned.
- 2 Phosphatidylglycerol (dihexadecanoyl, n-C16:0) <-> Cardiolipin (tetrahexadecanoyl, n-C16:0) + Glycerol in the periplasm. Cardiolipin synthase (periplasmic, n-C16:0), encoded by WP_035580405.1.
- Cardiolipin (tetrahexadecanoyl, n-C16:0) + H2O -> H+ + 1,2-dihexadecanoyl-sn-glycerol 3-phosphate + Phosphatidylglycerol (dihexadecanoyl, n-C16:0) in the periplasm. Cardiolipin hydrolase (periplasm, n-C16:0), no gene assigned.
- H2O + 1,2-dihexadecanoyl-sn-glycerol 3-phosphate -> 2-hexadecanoyl-sn-glycerol 3-phosphate + Hexadecanoate (n-C16:0) in the periplasm. Phospholipase A1 (phosphatidate, n-C16:0) (periplasm) (EC 3.1.1.32), no gene assigned.
- H2O + Phosphatidylglycerol (dihexadecanoyl, n-C16:0) -> 2-Acyl-sn-glycero-3-phosphoglycerol (n-C16:0) + H+ + Hexadecanoate (n-C16:0) in the periplasm. Phospholipase A1 (phosphatidylglycerol, n-C16:0) (periplasm), no gene assigned.
- 2 Phosphatidylglycerol (dihexadec-9-enoyl, n-C16:1) <-> Cardiolipin (tetrahexadec-9-enoyl, n-C16:1) + Glycerol in the periplasm. Cardiolipin synthase (periplasmic, n-C16:1), encoded by WP_035580405.1.
- Cardiolipin (tetrahexadec-9-enoyl, n-C16:1) + H2O -> H+ + 1,2-dihexadec-9-enoyl-sn-glycerol 3-phosphate + Phosphatidylglycerol (dihexadec-9-enoyl, n-C16:1) in the periplasm. Cardiolipin hydrolase (periplasm, n-C16:1), no gene assigned.
- H2O + 1,2-dihexadec-9-enoyl-sn-glycerol 3-phosphate -> 2-hexadec-9-enoyl-sn-glycerol 3-phosphate + Hexadecenoate (n-C16:1) in the periplasm. Phospholipase A1 (phosphatidate, n-C16:1) (periplasm), no gene assigned.
- H2O + Phosphatidylglycerol (dihexadec-9-enoyl, n-C16:1) -> 2-Acyl-sn-glycero-3-phosphoglycerol (n-C16:1) + H+ + Hexadecenoate (n-C16:1) in the periplasm. Phospholipase A1 (phosphatidylglycerol, n-C16:1) (periplasm), no gene assigned.
- 2 Phosphatidylglycerol (dioctadecanoyl, n-C18:0) <-> Cardiolipin (tetraoctadecanoyl, n-C18:0) + Glycerol in the periplasm. Cardiolipin synthase (periplasmic, n-C18:0), encoded by WP_035580405.1.
- Cardiolipin (tetraoctadecanoyl, n-C18:0) + H2O -> H+ + 1,2-dioctadecanoyl-sn-glycerol 3-phosphate + Phosphatidylglycerol (dioctadecanoyl, n-C18:0) in the periplasm. Cardiolipin hydrolase (periplasm, n-C18:0), no gene assigned.
- H2O + 1,2-dioctadecanoyl-sn-glycerol 3-phosphate -> 2-octadecanoyl-sn-glycerol 3-phosphate + Octadecanoate (n-C18:0) in the periplasm. Phospholipase A1 (phosphatidate, n-C18:0) (periplasm) (EC 3.1.1.32), no gene assigned.
- H2O + Phosphatidylglycerol (dioctadecanoyl, n-C18:0) -> 2-Acyl-sn-glycero-3-phosphoglycerol (n-C18:0) + H+ + Octadecanoate (n-C18:0) in the periplasm. Phospholipase A1 (phosphatidylglycerol, n-C18:0) (periplasm), no gene assigned.
- 2 Phosphatidylglycerol (dioctadec-11-enoyl, n-C18:1) <-> Cardiolipin (tetraoctadec-11-enoyl, n-C18:1) + Glycerol in the periplasm. Cardiolipin synthase (periplasmic, n-C18:1), encoded by WP_035580405.1.
- Cardiolipin (tetraoctadec-11-enoyl, n-C18:1) + H2O -> H+ + 1,2-dioctadec-11-enoyl-sn-glycerol 3-phosphate + Phosphatidylglycerol (dioctadec-11-enoyl, n-C18:1) in the periplasm. Cardiolipin hydrolase (periplasm, n-C18:1), no gene assigned.
- H2O + 1,2-dioctadec-11-enoyl-sn-glycerol 3-phosphate -> 2-octadec-11-enoyl-sn-glycerol 3-phosphate + Octadecenoate (n-C18:1) in the periplasm. Phospholipase A1 (phosphatidate, n-C18:1) (periplasm), no gene assigned.
- H2O + Phosphatidylglycerol (dioctadec-11-enoyl, n-C18:1) -> 2-Acyl-sn-glycero-3-phosphoglycerol (n-C18:1) + H+ + Octadecenoate (n-C18:1) in the periplasm. Phospholipase A1 (phosphatidylglycerol, n-C18:1) (periplasm), no gene assigned.
- H2O + Phosphatidylglycerophosphate (ditetradecanoyl, n-C14:0) -> Phosphatidylglycerol (ditetradecanoyl, n-C14:0) + Phosphate in the periplasm. Phosphatidylglycerol phosphate phosphatase (periplasm, n-C14:0), no gene assigned.
- H2O + Phosphatidylglycerophosphate (ditetradec-7-enoyl, n-C14:1) -> Phosphatidylglycerol (ditetradec-7-enoyl, n-C14:1) + Phosphate in the periplasm. Phosphatidylglycerol phosphate phosphatase (periplasm, n-C14:1), no gene assigned.
- H2O + Phosphatidylglycerophosphate (dihexadecanoyl, n-C16:0) -> Phosphatidylglycerol (dihexadecanoyl, n-C16:0) + Phosphate in the periplasm. Phosphatidylglycerol phosphate phosphatase (periplasm, n-C16:0) (EC 3.1.3.27), no gene assigned.
- H2O + Phosphatidylglycerophosphate (dihexadec-9-enoyl, n-C16:1) -> Phosphatidylglycerol (dihexadec-9-enoyl, n-C16:1) + Phosphate in the periplasm. Phosphatidylglycerol phosphate phosphatase (periplasm, n-C16:1) (EC 3.1.3.27), no gene assigned.
- H2O + Phosphatidylglycerophosphate (dioctadecanoyl, n-C18:0) -> Phosphatidylglycerol (dioctadecanoyl, n-C18:0) + Phosphate in the periplasm. Phosphatidylglycerol phosphate phosphatase (periplasm, n-C18:0) (EC 3.1.3.27), no gene assigned.
- H2O + Phosphatidylglycerophosphate (dioctadec-11-enoyl, n-C18:1) -> Phosphatidylglycerol (dioctadec-11-enoyl, n-C18:1) + Phosphate in the periplasm. Phosphatidylglycerol phosphate phosphatase (periplasm, n-C18:1) (EC 3.1.3.27), no gene assigned.
- H2O + Phosphatidylethanolamine (didodecanoyl, n-C12:0) -> 2-Acyl-sn-glycero-3-phosphoethanolamine (n-C12:0) + Dodecanoate (n-C12:0) + H+ in the periplasm. Phospholipase A1 (phosphatidylethanolamine, n-C12:0) (periplasm), no gene assigned.
- H2O + Phosphatidylethanolamine (ditetradecanoyl, n-C14:0) -> 2-Acyl-sn-glycero-3-phosphoethanolamine (n-C14:0) + H+ + Tetradecanoate (n-C14:0) in the periplasm. Phospholipase A1 (phosphatidylethanolamine, n-C14:0) (periplasm), no gene assigned.
- H2O + Phosphatidylethanolamine (ditetradec-7-enoyl, n-C14:1) -> 2-Acyl-sn-glycero-3-phosphoethanolamine (n-C14:1) + H+ + Tetradecenoate (n-C14:1) in the periplasm. Phospholipase A1 (phosphatidylethanolamine, n-C14:1) (periplasm), no gene assigned.
- H2O + Phosphatidylethanolamine (dihexadecanoyl, n-C16:0) -> 2-Acyl-sn-glycero-3-phosphoethanolamine (n-C16:0) + H+ + Hexadecanoate (n-C16:0) in the periplasm. Phospholipase A1 (phosphatidylethanolamine, n-C16:0) (periplasm) (EC 3.1.1.32), no gene assigned.
- H2O + Phosphatidylethanolamine (dihexadec-9enoyl, n-C16:1) -> 2-Acyl-sn-glycero-3-phosphoethanolamine (n-C16:1) + H+ + Hexadecenoate (n-C16:1) in the periplasm. Phospholipase A1 (phosphatidylethanolamine, n-C16:1) (periplasm), no gene assigned.
- H2O + Phosphatidylethanolamine (dioctadecanoyl, n-C18:0) -> 2-Acyl-sn-glycero-3-phosphoethanolamine (n-C18:0) + H+ + Octadecanoate (n-C18:0) in the periplasm. Phospholipase A1 (phosphatidylethanolamine, n-C18:0) (periplasm) (EC 3.1.1.32), no gene assigned.
- H2O + Phosphatidylethanolamine (dioctadec-11-enoyl, n-C18:1) -> 2-Acyl-sn-glycero-3-phosphoethanolamine (n-C18:1) + H+ + Octadecenoate (n-C18:1) in the periplasm. Phospholipase A1 (phosphatidylethanolamine, n-C18:1) (periplasm), no gene assigned.